Urea degradation in Halobacillus mangrovi

Class: Nitrogen metabolism. Proteins placed by automatic annotation (unreviewed entries).

Sub-pathway: CO(2) and NH(3) from urea (urease route)
Step 1 of 1: urease (EC 3.5.1.5). Genes: ureA (HM131_18485, A0A1W5ZZB5), ureB (HM131_18480, A0A1W5ZZC2), ureC (HM131_18475, A0A1W5ZZL5)
  urea + 2 H2O + H(+) = hydrogencarbonate + 2 NH4(+) [RHEA:20557]
